# Protein homeostasis > autophagy > phagophore expansion > membrane shuttling > ATG9-2-18 membrane-recruiting complex > component ATG18

Organism: Oryza sativa ssp. japonica
Source: MapMan bin assignment (PLAZA 5.0)

Genes assigned to this bin (6):
- LOC4325192 (autophagy-related protein 18d)
- LOC4326829 (autophagy-related protein 18a)
- LOC4327051 (autophagy-related protein 18f)
- LOC4330978 (autophagy-related protein 18b)
- LOC4337929 (autophagy-related protein 18d)
- LOC4338754 (autophagy-related protein 18h)

Identifier: 19.3.3.5.1.3
Parent bin: Protein homeostasis > autophagy > phagophore expansion > membrane shuttling > ATG9-2-18 membrane-recruiting complex
